Glycolysis in Nitratifractor salsuginis DSM 16511

Class: Carbohydrate degradation. Proteins placed by automatic annotation (unreviewed entries).

Sub-pathway: D-glyceraldehyde 3-phosphate and glycerone phosphate from D-glucose
Step 2 of 4: glucose-6-phosphate isomerase (EC 5.3.1.9). Genes: pgi (Nitsa_1007, E6X3I8)
  alpha-D-glucose 6-phosphate = beta-D-fructose 6-phosphate [RHEA:11816]
Step 3 of 4: 6-phosphofructokinase (EC 2.7.1.11). Genes: Nitsa_1009 (E6X3J0)
  beta-D-fructose 6-phosphate + ATP = beta-D-fructose 1,6-bisphosphate + ADP + H(+) [RHEA:16109]
Step 4 of 4: fructose-bisphosphate aldolase (EC 4.1.2.13). Genes: Nitsa_1365 (E6WZA4)
  beta-D-fructose 1,6-bisphosphate = D-glyceraldehyde 3-phosphate + dihydroxyacetone phosphate [RHEA:14729]

Sub-pathway: D-glyceraldehyde 3-phosphate from glycerone phosphate
Step 1 of 1: triose-phosphate isomerase (EC 5.3.1.1). Genes: tpiA (Nitsa_0188, E6WZ10)
  D-glyceraldehyde 3-phosphate = dihydroxyacetone phosphate [RHEA:18585]

Sub-pathway: pyruvate from D-glyceraldehyde 3-phosphate
Step 2 of 5: phosphoglycerate kinase (EC 2.7.2.3). Genes: pgk (Nitsa_0187, E6WZ09)
  (2R)-3-phosphoglycerate + ATP = (2R)-3-phospho-glyceroyl phosphate + ADP [RHEA:14801]
Step 3 of 5: phosphoglycerate mutase (2,3-diphosphoglycerate-dependent) (EC 5.4.2.11); phosphoglycerate mutase (2,3-diphosphoglycerate-independent) (EC 5.4.2.12). Genes: gpmI (Nitsa_0488, E6X0N8), gpmA (Nitsa_0994, E6X3H6)
  (2R)-2-phosphoglycerate = (2R)-3-phosphoglycerate [RHEA:15901]
Step 4 of 5: phosphopyruvate hydratase (EC 4.2.1.11). Genes: eno (Nitsa_0198, E6WZ20), eno (Nitsa_0973, E6X3F5)
  (2R)-2-phosphoglycerate = phosphoenolpyruvate + H2O [RHEA:10164]
Step 5 of 5: pyruvate kinase (EC 2.7.1.40). Genes: Nitsa_1913 (E6X2F2)
  pyruvate + ATP = phosphoenolpyruvate + ADP + H(+) [RHEA:18157]
